MapMan bin: Vesicle trafficking > ER export trafficking
Species: Aquilegia oxysepala
Database: MapMan bin assignment (PLAZA 5.0)
Identifier: 22.1
Parent bin: Vesicle trafficking
Child terms with annotated genes: Vesicle trafficking > ER export trafficking > Coat protein II (COPII) coatomer machinery (12); Vesicle trafficking > ER export trafficking > protein cargo receptor activities (7); Vesicle trafficking > ER export trafficking > vesicle tethering (7)

Vesicle trafficking > ER export trafficking > Coat protein II (COPII) coatomer machinery (12):
Aqoxy232s006, Aqoxy2G01147, Aqoxy2G01832, Aqoxy2G02781, Aqoxy2G03547, Aqoxy2G04075, Aqoxy2G04178, Aqoxy3G02069, Aqoxy3G03140, Aqoxy5G01202, Aqoxy7G00061, Aqoxy7G01460

Vesicle trafficking > ER export trafficking > protein cargo receptor activities (7):
Aqoxy1G00301, Aqoxy2G00113, Aqoxy2G03465, Aqoxy3G03476, Aqoxy5G03454, Aqoxy6G00182, Aqoxy7G00625

Vesicle trafficking > ER export trafficking > vesicle tethering (7):
Aqoxy2G00239 Aqoxy3G02119 Aqoxy4G00334 Aqoxy7G03458 Aqoxy3G03929 Aqoxy3G03172 Aqoxy5G00550
